Predicted complex PLEKHH3-PTPRD-TGFBR2
Organism: Homo sapiens
Complex Portal accession: CPX-23049

Components:
- PTPRD (Receptor-type tyrosine-protein phosphatase delta, UniProt P23468)
- TGFBR2 (TGF-beta receptor type-2, UniProt P37173)
- PLEKHH3 (Pleckstrin homology domain-containing family H member 3, UniProt Q7Z736)

hu.MAP: huMAP3_01062.1
Evidence: machine learning method evidence used in automatic assertion (ECO:0008004)